Organism: Homo sapiens

Components:
1. MECP2 (Methyl-CpG-binding protein 2, UniProt P51608)
2. RABL6 (Rab-like protein 6, UniProt Q3YEC7)
3. BAZ1A (Bromodomain adjacent to zinc finger domain protein 1A, UniProt Q9NRL2)
4. CAPN6 (Calpain-6, UniProt Q9Y6Q1)

hu.MAP: huMAP3_10633.1
Evidence: machine learning method evidence used in automatic assertion (ECO:0008004)

Complex: Predicted complex BAZ1A-CAPN6-MECP2-RABL6
Complex Portal accession: CPX-23294